Organism: Amycolatopsis albispora. Proteins placed by automatic annotation (unreviewed entries).

Sub-pathway: UDP-N-acetyl-alpha-D-glucosamine from N-acetyl-alpha-D-glucosamine 1-phosphate
Step 1 of 1: UDP-N-acetylglucosamine diphosphorylase (EC 2.7.7.23); glucosamine-1-phosphate N-acetyltransferase (EC 2.3.1.157). Genes: glmU (A4R43_24015, A0A344LAW3)
  N-acetyl-alpha-D-glucosamine 1-phosphate + UTP + H(+) = UDP-N-acetyl-alpha-D-glucosamine + diphosphate [RHEA:13509]
  alpha-D-glucosamine 1-phosphate + acetyl-CoA = N-acetyl-alpha-D-glucosamine 1-phosphate + CoA + H(+) [RHEA:13725]

Pathway: UDP-N-acetyl-alpha-D-glucosamine biosynthesis (nucleotide-sugar biosynthesis) in Amycolatopsis albispora.
